# IL2RA
Organism: Macaca mulatta
Protein name: Interleukin-2 receptor subunit alpha

Ligands in cell-cell communication lists:
ICAM1 (Intercellular adhesion molecule 1): listed by ConnectomeDB2025; inferred from the human pair; PMID 1976256
IL2 (Interleukin-2): listed by ConnectomeDB2025; inferred from the human pair; PMID 1500859, 2487683, 3108674